Secondary metabolism > terpenoids > carotenoid biosynthesis > carotenes > lycopene epsilon cyclase (LCY-e)
Avicennia marina, MapMan bin assignment (PLAZA 5.0)

Identifier: 9.1.6.1.5
Parent bin: Secondary metabolism > terpenoids > carotenoid biosynthesis > carotenes

Genes assigned to this bin (1):
- MSTRG.26445
